Purine metabolism in Prevotella timonensis (metagenomic species pangenome msp_0739c)
Subsystem of Gut microbiome atlas model msp_0739c, a genome-scale metabolic model of Prevotella timonensis (metagenomic species pangenome msp_0739c). It holds 63 reactions.
The model file names no subsystems; reactions are grouped by the subsystem or pathway that their identifiers have in BiGG, VMH, KEGG or MetaCyc, so a group may be only a fragment of its pathway.

- H2O + ATP → ADP + Phosphate + H+ in the cytosol. ATP phosphohydrolase (protein-secreting) (EC 3.6.1.3, 3.6.1.5, 3.6.1.8, 3.6.1.15, 3.6.3.1, 3.6.3.2, 3.6.3.3, 3.6.3.4, 3.6.3.5, 3.6.3.6, 3.6.3.7, 3.6.3.8, 3.6.3.9, 3.6.3.10, 3.6.3.11, 3.6.3.12, 3.6.3.14, 3.6.3.15, 3.6.3.16, 3.6.3.17, 3.6.3.18, 3.6.3.19, 3.6.3.20, 3.6.3.21, 3.6.3.22, 3.6.3.23, 3.6.3.24, 3.6.3.25, 3.6.3.26, 3.6.3.27, 3.6.3.28, 3.6.3.29, 3.6.3.30, 3.6.3.31, 3.6.3.32, 3.6.3.33, 3.6.3.34, 3.6.3.35, 3.6.3.36, 3.6.3.37, 3.6.3.38, 3.6.3.39, 3.6.3.40, 3.6.3.41, 3.6.3.42, 3.6.3.43, 3.6.3.44, 3.6.3.46, 3.6.3.47, 3.6.3.48, 3.6.3.49, 3.6.3.50, 3.6.3.51, 3.6.3.52, 3.6.3.53, 3.6.4.1, 3.6.4.2, 3.6.4.3, 3.6.4.4, 3.6.4.5, 3.6.4.6, 3.6.4.7, 3.6.4.8, 3.6.4.9, 3.6.4.10, 3.6.4.11, 3.6.1.-), no gene assigned.
- ATP → PPi + cAMP in the cytosol. ATP pyrophosphate-lyase (cyclizing) (EC 4.6.1.1), no gene assigned.
- ATP + AMP ⇌ 2 ADP in the cytosol. ATP:AMP phosphotransferase (EC 2.7.4.3), no gene assigned.
- H2O + AMP ⇌ ribose-5-phosphate + Adenine in the cytosol. AMP phosphoribohydrolase (EC 3.2.2.4), no gene assigned.
- PRPP + Adenine → PPi + AMP in the cytosol. AMP:pyrophosphate phosphoribosyltransferase (EC 2.4.2.7, 2.4.2.8), no gene assigned.
- H2O + Adenosine ⇌ D-Ribose + Adenine in the cytosol. Adenosine ribohydrolase (EC 3.2.2.1, 3.2.2.7, 3.2.2.8), no gene assigned.
- H2O + Guanosine ⇌ D-Ribose + Guanine in the cytosol. Guanosine ribohydrolase (EC 3.2.2.1, 3.2.2.8), no gene assigned.
- H2O + Inosine ⇌ D-Ribose + HYXN in the cytosol. Inosine ribohydrolase (EC 3.2.2.1, 3.2.2.2, 3.2.2.8), no gene assigned.
- H2O + Xanthosine ⇌ D-Ribose + XAN in the cytosol. Xanthosine ribohydrolase (EC 3.2.2.1, 3.2.2.8), no gene assigned.
- H2O + NAD + HYXN ⇌ NADH + H+ + XAN in the cytosol. Xanthine:NAD+ oxidoreductase (EC 1.17.1.4, 1.1.1.204), no gene assigned.
- H2O + NAD + XAN → NADH + H+ + Urate in the cytosol. xanthine:NAD+ oxidoreductase (EC 1.17.1.4, 1.1.1.204), no gene assigned.
- PRPP + XAN → PPi + XMP in the cytosol. XMP:pyrophosphate phosphoribosyltransferase (EC 2.4.2.22, 2.4.2.8), no gene assigned.
- H2O + NAD + IMP ⇌ NADH + H+ + XMP in the cytosol. IMP:NAD+ oxidoreductase (EC 1.1.1.205), no gene assigned.
- ATP + NH3 + XMP ⇌ PPi + AMP + H+ + GMP in the cytosol. Xanthosine-5'-phosphate:ammonia ligase (AMP-forming) (EC 6.3.4.1, 6.3.5.2), no gene assigned.
- ATP + GMP ⇌ ADP + GDP in the cytosol. ATP:(d)GMP phosphotransferase (EC 2.7.4.8), no gene assigned.
- H2O + GMP → Phosphate + H+ + Guanosine in the cytosol. Guanosine 5'-monophosphate phosphohydrolase (EC 3.1.3.5, 3.1.3.5), no gene assigned.
- Phosphate + H+ + Guanosine ⇌ Guanine + Ribose 1-phosphate in the cytosol. guanosine:orthophosphate ribosyltransferase (EC 2.4.2.1, 2.4.2.15), no gene assigned.
- PRPP + Guanine → PPi + GMP in the cytosol. GMP:pyrophosphate phosphoribosyltransferase (EC 2.4.2.7, 2.4.2.8, 2.4.2.22), no gene assigned.
- H2O + H+ + Guanine → NH3 + XAN in the cytosol. Guanine aminohydrolase (EC 3.5.4.3), no gene assigned.
- Phosphate + H+ + Xanthosine ⇌ XAN + Ribose 1-phosphate in the cytosol. Xanthosine:orthophosphate ribosyltransferase (EC 2.4.2.1), no gene assigned.
- Phosphate + H+ + Adenosine ⇌ Adenine + Ribose 1-phosphate in the cytosol. Adenosine:orthophosphate ribosyltransferase (EC 2.4.2.1), no gene assigned.
- Phosphate + H+ + Deoxyadenosine ⇌ Adenine + deoxyribose-1-phosphate in the cytosol. Deoxyadenosine:orthophosphate ribosyltransferase (EC 2.4.2.1, 2.4.2.4), no gene assigned.
- Phosphate + H+ + Deoxyguanosine ⇌ Guanine + deoxyribose-1-phosphate in the cytosol. Deoxyguanosine:orthophosphate ribosyltransferase (EC 2.4.2.1, 2.4.2.4), no gene assigned.
- Phosphate + H+ + Deoxyinosine ⇌ HYXN + deoxyribose-1-phosphate in the cytosol. Deoxyinosine:orthophosphate ribosyltransferase (EC 2.4.2.1, 2.4.2.4), no gene assigned.
- PRPP + HYXN → PPi + IMP in the cytosol. IMP:pyrophosphate phosphoribosyltransferase (EC 2.4.2.8), no gene assigned.
- H2O + IMP → Phosphate + H+ + Inosine in the cytosol. Inosine 5'-monophosphate phosphohydrolase (EC 3.1.3.5, 3.1.3.5), no gene assigned.
- Phosphate + H+ + Inosine ⇌ HYXN + Ribose 1-phosphate in the cytosol. inosine:orthophosphate ribosyltransferase (EC 2.4.2.1, 2.4.2.15), no gene assigned.
- H2O + IMP ⇌ FAICAR in the cytosol. IMP 1,2-hydrolase (decyclizing) (EC 3.5.4.10), no gene assigned.
- GTP + L-Aspartate + IMP ⇌ Phosphate + GDP + 2 H+ + Adenylosuccinate in the cytosol. IMP:L-aspartate ligase (GDP-forming) (EC 6.3.4.4), no gene assigned.
- Adenylosuccinate ⇌ AMP + Fumarate in the cytosol. N6-(1,2-Dicarboxyethyl)AMP AMP-lyase (EC 4.3.2.2), no gene assigned.
- SAICAR ⇌ Fumarate + AICAR in the cytosol. 1-(5'-Phosphoribosyl)-5-amino-4-(N-succinocarboxamide)-imidazole (EC 4.3.2.2), no gene assigned.
- 10-Formyltetrahydrofolate + AICAR → Tetrahydrofolate + FAICAR in the cytosol. 10-Formyltetrahydrofolate:5'-phosphoribosyl-5-amino-4- (EC 2.1.2.3), no gene assigned.
- H2O + ATP + L-Glutamine + XMP → PPi + AMP + L-Glutamate + H+ + GMP in the cytosol. Xanthosine-5'-phosphate:L-glutamine amido-ligase (AMP-forming) (EC 6.3.5.2), no gene assigned.
- H2O + XMP → Phosphate + H+ + Xanthosine in the cytosol. Xanthosine 5'-phosphate phosphohydrolase (EC 3.1.3.5, 3.1.3.5), no gene assigned.
- H2O + AMP → Phosphate + H+ + Adenosine in the cytosol. Adenosine 5'-monophosphate phosphohydrolase (EC 3.1.3.5, 3.1.3.5), no gene assigned.
- ATP + Adenosine → ADP + AMP in the cytosol. ATP:adenosine 5'-phosphotransferase (EC 2.7.1.20, 2.7.1.74), no gene assigned.
- H2O + GTP → PPi + GMP in the cytosol. Guanosine 5'-triphosphate pyrophosphohydrolase (EC 3.6.1.8, 3.6.1.19), no gene assigned.
- ATP + GTP → AMP + Guanosine 5'-triphosphate,3'-diphosphate in the cytosol. ATP:GTP 3'-pyrophosphotransferase (EC 2.7.6.5), no gene assigned.
- GDP + Phosphoenolpyruvate → Pyruvate + GTP in the cytosol. GTP:pyruvate O2-phosphotransferase (EC 2.7.1.40), no gene assigned.
- GTP → PPi + cGMP in the cytosol. GTP pyrophosphate-lyase (cyclizing) (EC 4.6.1.1, 4.6.1.2), no gene assigned.
- H2O + ITP → PPi + IMP in the cytosol. Inosine 5'-triphosphate pyrophosphohydrolase (EC 3.6.1.8, 3.6.1.19), no gene assigned.
- H2O + ADPribose → AMP + ribose-5-phosphate in the cytosol. ADPribose ribophosphohydrolase (EC 3.6.1.13), no gene assigned.
- H2O + L-Glutamine + PRPP → PPi + L-Glutamate + 5-Phosphoribosylamine in the cytosol. 5-Phosphoribosylamine:pyrophosphate phosphoribosyltransferase (EC 2.4.2.14), no gene assigned.
- ATP + Glycine + 5-Phosphoribosylamine → ADP + Phosphate + H+ + GAR in the cytosol. 5-Phospho-D-ribosylamine:glycine ligase (ADP-forming) (EC 6.3.4.13), no gene assigned.
- 10-Formyltetrahydrofolate + GAR → H+ + Tetrahydrofolate + N-Formyl-GAR in the cytosol. 10-Formyltetrahydrofolate:5'-phosphoribosylglycinamide (EC 2.1.2.2), no gene assigned.
- H2O + ATP + L-Glutamine + N-Formyl-GAR → ADP + Phosphate + L-Glutamate + H+ + 5'-Phosphoribosylformylglycinamidine in the cytosol. 5'-Phosphoribosylformylglycinamide:L-glutamine amido-ligase (EC 6.3.5.3), no gene assigned.
- ATP + 5'-Phosphoribosylformylglycinamidine ⇌ ADP + Phosphate + H+ + AIR in the cytosol. 2-(Formamido)-N1-(5-phosphoribosyl)acetamidine cyclo-ligase (EC 6.3.3.1), no gene assigned.
- H2O + XTP → PPi + XMP in the cytosol. XTP pyrophosphohydrolase (EC 3.6.1.19), no gene assigned.
- H2O + dITP → PPi + dIMP in the cytosol. 2'-Deoxyinosine-5'-triphosphate pyrophosphohydrolase (EC 3.6.1.19), no gene assigned.
- H2O + 2',3'-Cyclic AMP → 3'-AMP in the cytosol. 2',3'-Cyclic AMP 3'-nucleotidohydrolase (EC 3.1.4.16), no gene assigned.
- H2O + 3'-AMP → Phosphate + H+ + Adenosine in the cytosol. 3'-Adenosine monophosphate phosphohydrolase (EC 3.1.3.6), no gene assigned.
- PRPP + 5-Amino-4-imidazolecarboxyamide → PPi + AICAR in the cytosol. 1-(5'-Phosphoribosyl)-5-amino-4-imidazolecarboxamide:pyrophosphate (EC 2.4.2.7), no gene assigned.
- ATP + L-Aspartate + 5'-Phosphoribosyl-4-carboxy-5-aminoimidazole → ADP + Phosphate + 2 H+ + SAICAR in the cytosol. 1-(5-Phosphoribosyl)-5-amino-4-carboxyimidazole:L-aspartate ligase (EC 6.3.2.6), no gene assigned.
- H2O + 2',3'-Cyclic GMP → Gp in the cytosol. 2',3'-Cyclic GMP 3'-nucleotidohydrolase (EC 3.1.4.16), no gene assigned.
- H2O + Gp → Phosphate + H+ + Guanosine in the cytosol. Guanosine 3'-phosphate phosphohydrolase (EC 3.1.3.6), no gene assigned.
- 5'-Phosphoribosyl-4-carboxy-5-aminoimidazole → H+ + 5-phosphoribosyl-5-carboxyaminoimidazole in the cytosol. 5-carboxyamino-1-(5-phospho-D-ribosyl)imidazole carboxymutase (EC 5.4.99.18), no gene assigned.
- GDP + trdrd → H2O + dGDP + trdox in the cytosol. Ribonucleotide reductase: GDP (EC 1.17.4.1), no gene assigned.
- Phosphoenolpyruvate + dGDP → Pyruvate + dGTP in the cytosol. dATP:pyruvate O2-phosphotransferase (EC 2.7.1.40), no gene assigned.
- H2O + dGTP → PPi + dGMP in the cytosol. 2'-Deoxyguanosine 5'-triphosphate pyrophosphohydrolase (EC 3.6.1.19), no gene assigned.
- H2O + dGMP → Phosphate + H+ + Deoxyguanosine in the cytosol. 2'-Deoxyguanosine 5'-monophosphate phosphohydrolase (EC 3.1.3.5, 3.1.3.5), no gene assigned.
- H+ + Deoxyguanosine + Triphosphate → H2O + dGTP in the cytosol. dGTP triphosphohydrolase (EC 3.1.5.1), no gene assigned.
- ATP + dGMP ⇌ ADP + dGDP in the cytosol. ATP:(d)GMP phosphotransferase (EC 2.7.4.12, 2.7.4.8), no gene assigned.
- GTP + trdrd → H2O + dGTP + trdox in the cytosol. Ribonucleotide reductase: GTP (EC 1.17.4.2), no gene assigned.